A KEGG organism pathway
Organism: Fusarium oxysporum (Eukaryotes > Fungi > Ascomycetes > Sordariomycetes)
Derived from the reference map by orthology, which does not show that the pathway is active here.

[Genes]
  FOXG_01168: 1-phosphatidylinositol-3-phosphate 5-kinase [K00921; EC 2.7.1.150]
  FOXG_03385: lysosomal acid lipase\/cholesteryl ester hydrolase [K01052; EC 3.1.1.13]
  FOXG_09152: palmitoyl-protein thioesterase [K01074; EC 3.1.2.22]
  FOXG_13747: arylsulfatase [K01137; EC 3.1.6.14]
  FOXG_01147: beta-mannosidase [K01192; EC 3.2.1.25]
  FOXG_02594: hypothetical protein [K01192; EC 3.2.1.25]
  FOXG_08885: beta-mannosidase [K01192; EC 3.2.1.25]
  FOXG_17553: beta-glucuronidase [K01195; EC 3.2.1.31]
  FOXG_15218: hypothetical protein [K01206; EC 3.2.1.51]
  FOXG_04542: hypothetical protein [K01279; EC 3.4.14.9]
  FOXG_10424: hypothetical protein [K01279; EC 3.4.14.9]
  FOXG_13598: hypothetical protein [K01279; EC 3.4.14.9]
  FOXG_17187: hypothetical protein [K01279; EC 3.4.14.9]
  FOXG_04115: N4-(beta-N-acetylglucosaminyl)-L-asparaginase [K01444; EC 3.5.1.26]
  FOXG_02508: hypothetical protein [K01565; EC 3.10.1.1]
  FOXG_01804: V-type proton ATPase catalytic subunit A [K02145; EC 7.1.2.2]
  FOXG_00954: V-type proton ATPase subunit B [K02147]
  FOXG_03408: V-type proton ATPase subunit E [K02150]
  FOXG_04193: V-type H+-transporting ATPase subunit H [K02153]
  FOXG_00773: V-type proton ATPase subunit A [K02154]
  FOXG_06861: V-type proton ATPase subunit A [K02154]
  FOXG_16149: V-type proton ATPase subunit A [K02154]
  FOXG_16230: V-type proton ATPase subunit A [K02154]
  FOXG_09267: clathrin heavy chain [K04646]
  FOXG_18412: FKBP12-rapamycin complex-associated protein [K07203; EC 2.7.11.1]
  FOXG_07888: Ras-like protein Rab7 [K07897; EC 3.6.5.2]
  FOXG_05169: target-rapamycin complex subunit LST8 [K08266]
  FOXG_09088: vesicle-associated membrane protein 7 [K08515]
  FOXG_02347: hypothetical protein [K10089]
  FOXG_00694: hypothetical protein [K11137]
  FOXG_00780: hypothetical protein [K11824]
  FOXG_01806: hypothetical protein [K12350; EC 3.1.4.12]
  FOXG_00102: beta-N-acetylhexosaminidase [K12373; EC 3.2.1.52]
  FOXG_10867: hypothetical protein [K12373; EC 3.2.1.52]
  FOXG_12895: hypothetical protein [K12373; EC 3.2.1.52]
  FOXG_17226: hypothetical protein [K12373; EC 3.2.1.52]
  FOXG_01671: hypothetical protein [K12386]
  FOXG_05370: AP-1 complex subunit sigma-1 [K12394]
  FOXG_16811: hypothetical protein [K13289; EC 3.4.16.5]
  FOXG_07552: hypothetical protein [K16185]
  FOXG_11089: hypothetical protein [K20179]
  FOXG_09318: hypothetical protein [K20403]
  FOXG_03401: hypothetical protein [K20456]
  FOXG_11341: hypothetical protein [K22913; EC 3.1.3.-]

The pathway described above: Lysosome - Fusarium oxysporum
KEGG pathway fox04142
Class: Cellular Processes > Transport and catabolism
